Ubiquinone biosynthesis in Nereida ignava

Class: Cofactor biosynthesis. Proteins placed by automatic annotation (unreviewed entries).

Member: 4-hydroxybenzoate polyprenyltransferase (EC 2.5.1.39). Genes: ubiA (NIG5292_01433, A0A0U1NKY3)
  all-trans-octaprenyl diphosphate + 4-hydroxybenzoate = 4-hydroxy-3-(all-trans-octaprenyl)benzoate + diphosphate [RHEA:27782]
Member: 2-methoxy-6-polyprenyl-1,4-benzoquinol methylase (EC 2.1.1.201); demethylmenaquinone methyltransferase (EC 2.1.1.163). Genes: ubiE (NIG5292_01255, A0A0U1NKF8)
  a 2-methoxy-6-(all-trans-polyprenyl)benzene-1,4-diol + S-adenosyl-L-methionine = a 5-methoxy-2-methyl-3-(all-trans-polyprenyl)benzene-1,4-diol + S-adenosyl-L-homocysteine + H(+) [RHEA:28286]
  a 2-demethylmenaquinol + S-adenosyl-L-methionine = a menaquinol + S-adenosyl-L-homocysteine + H(+) [RHEA:42640]
Member: 3-demethylubiquinol 3-O-methyltransferase (EC 2.1.1.64); 2-polyprenyl-6-hydroxyphenol methylase (EC 2.1.1.222). Genes: ubiG (NIG5292_01160, A0A0U1NK76)
  a 3-demethylubiquinol + S-adenosyl-L-methionine = a ubiquinol + S-adenosyl-L-homocysteine + H(+) [RHEA:44380]
  a 3-(all-trans-polyprenyl)benzene-1,2-diol + S-adenosyl-L-methionine = a 2-methoxy-6-(all-trans-polyprenyl)phenol + S-adenosyl-L-homocysteine + H(+) [RHEA:31411]
Other members. Genes: ubiH_1 (NIG5292_00854, A0A0U1NJD8), ubiB (NIG5292_01254, A0A0U1NKG3), ubiH_2 (NIG5292_01358, A0A0U1NKR5)
